Chorismate biosynthesis in Agitococcus lubricus

Class: Metabolic intermediate biosynthesis. Proteins placed by automatic annotation (unreviewed entries).

Sub-pathway: chorismate from D-erythrose 4-phosphate and phosphoenolpyruvate
Step 1 of 7: 3-deoxy-7-phosphoheptulonate synthase (EC 2.5.1.54). Genes: C8N29_11319 (A0A2T5IWF2)
  D-erythrose 4-phosphate + phosphoenolpyruvate + H2O = 7-phospho-2-dehydro-3-deoxy-D-arabino-heptonate + phosphate [RHEA:14717]
Step 2 of 7: 3-dehydroquinate synthase (EC 4.2.3.4). Genes: aroB (C8N29_10528, A0A2T5J067)
  7-phospho-2-dehydro-3-deoxy-D-arabino-heptonate = 3-dehydroquinate + phosphate [RHEA:21968]
Step 3 of 7: 3-dehydroquinate dehydratase (EC 4.2.1.10). Genes: aroQ (C8N29_102179, A0A2T5J2M7)
  3-dehydroquinate = 3-dehydroshikimate + H2O [RHEA:21096]
Step 4 of 7: shikimate dehydrogenase (NADP(+)) (EC 1.1.1.25). Genes: aroE (C8N29_11052, A0A2T5IY51)
  shikimate + NADP(+) = 3-dehydroshikimate + NADPH + H(+) [RHEA:17737]
Step 5 of 7: shikimate kinase (EC 2.7.1.71). Genes: aroK (C8N29_10529, A0A2T5J0A7)
  shikimate + ATP = 3-phosphoshikimate + ADP + H(+) [RHEA:13121]
Step 6 of 7: 3-phosphoshikimate 1-carboxyvinyltransferase (EC 2.5.1.19). Genes: aroA (C8N29_108117, A0A2T5IYZ7)
  3-phosphoshikimate + phosphoenolpyruvate = 5-O-(1-carboxyvinyl)-3-phosphoshikimate + phosphate [RHEA:21256]
Step 7 of 7: chorismate synthase (EC 4.2.3.5). Genes: aroC (C8N29_11569, A0A2T5IVV0)
  5-O-(1-carboxyvinyl)-3-phosphoshikimate = chorismate + phosphate [RHEA:21020]
